One subsystem of KBase model GCF_000214725.1, a genome-scale metabolic model of Methanobacterium paludis: 3 reactions and 4 genes.
The model file names no subsystems; reactions are grouped by the subsystem or pathway that their identifiers have in BiGG, VMH, KEGG or MetaCyc, so a group may be only a fragment of its pathway.

1. L-cysteinylglycine dipeptidase, EC 3.4.11.1, 3.4.11.2, 3.4.11.23
   H2O + Cys-Gly <=> Glycine + L-Cysteine  (cytosol)
   Genes: (map and map) or MSWAN_RS09620

2. gamma-L-Glutamyl-L-cysteine:glycine ligase (ADP-forming), EC 6.3.2.3
   ATP + Glycine + gamma-Glutamylcysteine => ADP + Phosphate + GSH + H+  (cytosol)
   Genes: gshAB

3. L-Glutamate:L-cysteine gamma-ligase (ADP-forming), EC 6.3.2.2
   ATP + L-Glutamate + L-Cysteine => ADP + Phosphate + H+ + gamma-Glutamylcysteine  (cytosol)
   Genes: gshA

Genes: gshAB, gshA, map, MSWAN_RS09620

Subsystem: Glutathione metabolism